Chlorocyclohexane and chlorobenzene degradation - Diaphorobacter ruginosibacter
KEGG pathway drg00361
Organism: Diaphorobacter ruginosibacter (Prokaryotes > Bacteria > Betaproteobacteria > Diaphorobacter)
Derived from the reference map by orthology, which does not show that the pathway is active here.
Only part of this genome's gene assignments is listed here.
Class: Metabolism > Xenobiotics biodegradation and metabolism

## Benzene degradation, benzene => catechol (module M00548, complete in this genome)
Step 1: Benzene => Phenol. Benzene + Oxygen + NADH + H+ <=> Phenol + NAD+ + H2O (R10042, EC 1.14.13.244). Catalysed by phenol/toluene 2-monooxygenase (NADH) P3/A3: H9K76_11600; phenol/toluene 2-monooxygenase (NADH) P1/A1: H9K76_11590; phenol/toluene 2-monooxygenase (NADH) P2/A2: H9K76_11595; phenol/toluene 2-monooxygenase (NADH) P4/A4: H9K76_11605; phenol/toluene 2-monooxygenase (NADH) P5/A5: H9K76_11610; phenol/toluene 2-monooxygenase (NADH) P0/A0: H9K76_11585.
Step 2: Phenol => Catechol. Phenol + Oxygen + NADH + H+ <=> Catechol + NAD+ + H2O (R10043, EC 1.14.13.244). Catalysed by phenol/toluene 2-monooxygenase (NADH) P3/A3: H9K76_11600; phenol/toluene 2-monooxygenase (NADH) P1/A1: H9K76_11590; phenol/toluene 2-monooxygenase (NADH) P2/A2: H9K76_11595; phenol/toluene 2-monooxygenase (NADH) P4/A4: H9K76_11605; phenol/toluene 2-monooxygenase (NADH) P5/A5: H9K76_11610; phenol/toluene 2-monooxygenase (NADH) P0/A0: H9K76_11585.

## Further reactions
1,3,4,6-Tetrachloro-1,4-cyclohexadiene => 2,4,5-Trichloro-2,5-cyclohexadiene-1-ol. 1,3,4,6-Tetrachloro-1,4-cyclohexadiene + H2O <=> 2,4,5-Trichloro-2,5-cyclohexadiene-1-ol + Hydrochloric acid (R05369, EC 3.8.1.5). Catalysed by haloalkane dehalogenase: tadA (H9K76_11905).
2,4,5-Trichloro-2,5-cyclohexadiene-1-ol => 2,5-Dichloro-2,5-cyclohexadiene-1,4-diol. 2,4,5-Trichloro-2,5-cyclohexadiene-1-ol + H2O <=> 2,5-Dichloro-2,5-cyclohexadiene-1,4-diol + Hydrochloric acid (R05370, EC 3.8.1.5). Catalysed by haloalkane dehalogenase: tadA.
4-Chlorocatechol => 3-Chloro-cis,cis-muconate. 4-Chlorocatechol + Oxygen <=> 3-Chloro-cis,cis-muconate (R04258, EC 1.13.11.1). Catalysed by catechol 1,2-dioxygenase: H9K76_08330.
3-Chloro-cis,cis-muconate => Protoanemonin. 3-Chloro-cis,cis-muconate <=> Protoanemonin + Hydrochloric acid + CO2 (R05390, EC 5.5.1.1). Catalysed by muconate cycloisomerase: H9K76_23280.
4-Chlorocatechol => 5-Chloro-2-hydroxymuconic semialdehyde. 4-Chlorocatechol + Oxygen <=> 5-Chloro-2-hydroxymuconic semialdehyde (R05406, EC 1.13.11.2). Catalysed by catechol 2,3-dioxygenase: H9K76_11620.
beta-1,2,3,4,5,6-Hexachlorocyclohexane => beta-2,3,4,5,6-Pentachlorocyclohexanol. beta-1,2,3,4,5,6-Hexachlorocyclohexane + H2O <=> beta-2,3,4,5,6-Pentachlorocyclohexanol + Hydrochloric acid (R07669, EC 3.8.1.5). Catalysed by haloalkane dehalogenase: tadA.
beta-2,3,4,5,6-Pentachlorocyclohexanol => beta-2,3,5,6-Tetrachloro-1,4-cyclohexanediol. beta-2,3,4,5,6-Pentachlorocyclohexanol + H2O <=> beta-2,3,5,6-Tetrachloro-1,4-cyclohexanediol + Hydrochloric acid (R07670, EC 3.8.1.5). Catalysed by haloalkane dehalogenase: tadA.
Tetrachlorocatechol => Tetrachloro-cis,cis-muconate. Tetrachlorocatechol + Oxygen <=> Tetrachloro-cis,cis-muconate (R09134, EC 1.13.11.1). Catalysed by catechol 1,2-dioxygenase: H9K76_08330.

## Modules complete in this genome
Benzene degradation, benzene => catechol (M00548)
